AGORA2 Citrobacter freundii FDAARGOS 61: Methionine and cysteine metabolism
Organism: Citrobacter freundii FDAARGOS 61
22 reactions and 21 genes.

reaction | equation | compartment | EC | gene rule | PMID
homoserine O-succinyltransferase | L-homoserine + Succinyl-CoA → CoA + O-Succinyl-L-homoserine | cytosol | 2.3.1.46 | Citrobacter_freundii_FDAARGOS_61__.RAST.CDS.777 | -
O-succinylhomoserine lyase reversible | L-cysteine + O-Succinyl-L-homoserine ⇌ L-cystathionine + H+ + Succinate | cytosol | 4.2.99.9 | Citrobacter_freundii_FDAARGOS_61__.RAST.CDS.838 | -
Cystathionine G-Lyase | L-cystathionine + H2O → 2-Oxobutanoate + L-cysteine + Ammonium | cytosol | 4.4.1.1 | Citrobacter_freundii_FDAARGOS_61__.RAST.CDS.1886 | -
O-succinylhomoserine lyase (elimination), reversible | H2O + O-Succinyl-L-homoserine ⇌ 2-Oxobutanoate + H+ + Ammonium + Succinate | cytosol | 4.2.99.9 | Citrobacter_freundii_FDAARGOS_61__.RAST.CDS.838 | -
Cysteine Desulfhydrase | L-cysteine + H2O → Hydrogen sulfide + Ammonium + Pyruvate | cytosol | 4.4.1.1 | Citrobacter_freundii_FDAARGOS_61__.RAST.CDS.1886 or (Citrobacter_freundii_FDAARGOS_61__.RAST.CDS.1803 or Citrobacter_freundii_FDAARGOS_61__.RAST.CDS.337) | -
cysteine synthase | O-Acetyl-L-serine + Hydrogen sulfide → Acetate + L-cysteine + H+ | cytosol | 2.5.1.47 | Citrobacter_freundii_FDAARGOS_61__.RAST.CDS.2533 or Citrobacter_freundii_FDAARGOS_61__.RAST.CDS.2524 | -
cysteine synthase (Thiosulfate) | O-Acetyl-L-serine + Reduced thioredoxin + thiosulfate(2-) ⇌ Acetate + L-cysteine + H+ + Sulfite + Oxidized thioredoxin | cytosol | 2.5.1.47 | Citrobacter_freundii_FDAARGOS_61__.RAST.CDS.2533 | -
O-Acetyl-L-homoserine succinate-lyase (adding cysteine) | O-Acetyl-L-homoserine + L-cysteine → Acetate + L-cystathionine + H+ | cytosol | 2.5.1.48 | Citrobacter_freundii_FDAARGOS_61__.RAST.CDS.838 | -
cystathionine b-lyase | L-cystathionine + H2O → L-homocysteine + Ammonium + Pyruvate | cytosol | 4.4.1.8 | Citrobacter_freundii_FDAARGOS_61__.RAST.CDS.337 or Citrobacter_freundii_FDAARGOS_61__.RAST.CDS.1803 | -
homocysteine S-methyltransferase | S-Adenosyl-L-methionine + L-homocysteine → S-Adenosyl-L-homocysteine + H+ + L-methionine | cytosol | 2.1.1.10 | Citrobacter_freundii_FDAARGOS_61__.RAST.CDS.4854 | -
Methyltransferase | 5 Methyltetrahydropteroyltri L glutamate + S-Adenosyl-L-homocysteine + H+ ⇌ S-Adenosyl-L-methionine + Tetrahydropteroyltri L glutamate | cytosol | 2.1.1.- | Citrobacter_freundii_FDAARGOS_61__.RAST.CDS.963 | -
S-adenosylhomocysteine nucleosidase reversible | S-Adenosyl-L-homocysteine + H2O ⇌ Adenine + S-Ribosyl-L-homocysteine | cytosol | 3.2.2.9 | Citrobacter_freundii_FDAARGOS_61__.RAST.CDS.99 and Citrobacter_freundii_FDAARGOS_61__.RAST.CDS.99 | -
S-ribosylhomocysteine cleavage enzyme | S-Ribosyl-L-homocysteine → 4,5-dihydroxy-2,3-pentanedione + L-homocysteine | cytosol | 4.4.1.21 | Citrobacter_freundii_FDAARGOS_61__.RAST.CDS.2243 | -
Homocysteine Methyltransferase | L-homocysteine + S-Methyl-L-methionine → H+ + 2 L-methionine | cytosol | 2.1.1.10 | Citrobacter_freundii_FDAARGOS_61__.RAST.CDS.4854 | -
Methionine Adenosyltransferase | ATP + H2O + L-methionine → S-Adenosyl-L-methionine + phosphate + Diphosphate | cytosol | 2.5.1.6 | Citrobacter_freundii_FDAARGOS_61__.RAST.CDS.1963 | -
L-methionine-S-oxide reductase, reversible | L-Methionine Sulfoxide + Reduced thioredoxin ⇌ H2O + L-methionine + Oxidized thioredoxin | cytosol | 1.8.4.13, 1.8.4.14 | Citrobacter_freundii_FDAARGOS_61__.RAST.CDS.485 | -
5-MethyltetrahydrofolateL-homocysteine S-methyltransferase | 5-Methyltetrahydrofolate + L-homocysteine ⇌ H+ + L-methionine + 5,6,7,8-Tetrahydrofolate | cytosol | 2.1.1.13 | Citrobacter_freundii_FDAARGOS_61__.RAST.CDS.772 | -
5 methyltetrahydropteroyltriglutamate homocysteine S methyltransferase | 5 Methyltetrahydropteroyltri L glutamate + L-homocysteine → L-methionine + Tetrahydropteroyltri L glutamate | cytosol | 2.1.1.14 | Citrobacter_freundii_FDAARGOS_61__.RAST.CDS.963 | -
RE3009C | Phosphoadenosine phosphosulfate + Reduced thioredoxin → 2 H+ + adenosine 3,5-bismonophosphate(4-) + Sulfite + Oxidized thioredoxin | cytosol | - | Citrobacter_freundii_FDAARGOS_61__.RAST.CDS.2120 and unknown gene | -
Serine acetyltransferase (EC 2.3.1.30) | Acetyl-CoA + L-serine → O-Acetyl-L-serine + CoA | cytosol | 2.3.1.30 | Citrobacter_freundii_FDAARGOS_61__.RAST.CDS.1184 | -
2-keto-4-methylthiobutyrate transamination | 2-keto-4-methylthiobutyrate + L-glutamate → 2-Oxoglutarate + L-methionine | cytosol | 2.6.1.5, 2.6.1.57 | Citrobacter_freundii_FDAARGOS_61__.RAST.CDS.4576 | -
L-Serine Ammonia-Lyase Ec:4.3.1.17 | L-serine → Ammonium + Pyruvate | cytosol | 4.3.1.17 | (Citrobacter_freundii_FDAARGOS_61__.RAST.CDS.2095 or Citrobacter_freundii_FDAARGOS_61__.RAST.CDS.2757 or Citrobacter_freundii_FDAARGOS_61__.RAST.CDS.3165 or Citrobacter_freundii_FDAARGOS_61__.RAST.CDS.1664) and (Citrobacter_freundii_FDAARGOS_61__.RAST.CDS.1664 or Citrobacter_freundii_FDAARGOS_61__.RAST.CDS.3165 or Citrobacter_freundii_FDAARGOS_61__.RAST.CDS.2757 or Citrobacter_freundii_FDAARGOS_61__.RAST.CDS.2095) | -

Genes: Citrobacter_freundii_FDAARGOS_61__.RAST.CDS.963, Citrobacter_freundii_FDAARGOS_61__.RAST.CDS.99, Citrobacter_freundii_FDAARGOS_61__.RAST.CDS.1886, Citrobacter_freundii_FDAARGOS_61__.RAST.CDS.1803, Citrobacter_freundii_FDAARGOS_61__.RAST.CDS.337, Citrobacter_freundii_FDAARGOS_61__.RAST.CDS.2533, Citrobacter_freundii_FDAARGOS_61__.RAST.CDS.2524, Citrobacter_freundii_FDAARGOS_61__.RAST.CDS.4854, Citrobacter_freundii_FDAARGOS_61__.RAST.CDS.777, Citrobacter_freundii_FDAARGOS_61__.RAST.CDS.1963, Citrobacter_freundii_FDAARGOS_61__.RAST.CDS.838, Citrobacter_freundii_FDAARGOS_61__.RAST.CDS.485, Citrobacter_freundii_FDAARGOS_61__.RAST.CDS.772, Citrobacter_freundii_FDAARGOS_61__.RAST.CDS.2120, Citrobacter_freundii_FDAARGOS_61__.RAST.CDS.2243, Citrobacter_freundii_FDAARGOS_61__.RAST.CDS.1184, Citrobacter_freundii_FDAARGOS_61__.RAST.CDS.4576, Citrobacter_freundii_FDAARGOS_61__.RAST.CDS.2095, Citrobacter_freundii_FDAARGOS_61__.RAST.CDS.2757, Citrobacter_freundii_FDAARGOS_61__.RAST.CDS.3165, Citrobacter_freundii_FDAARGOS_61__.RAST.CDS.1664